CMP-3-deoxy-D-manno-octulosonate biosynthesis in Lautropia dentalis

Class: Nucleotide-sugar biosynthesis. Proteins placed by automatic annotation (unreviewed entries).

Sub-pathway: CMP-3-deoxy-D-manno-octulosonate from 3-deoxy-D-manno-octulosonate and CTP
Step 1 of 1: 3-deoxy-manno-octulosonate cytidylyltransferase (EC 2.7.7.38). Genes: kdsB (EHV23_02905, A0A3R8LSG9)
  3-deoxy-alpha-D-manno-oct-2-ulosonate + CTP = CMP-3-deoxy-beta-D-manno-octulosonate + diphosphate [RHEA:23448]
